MapMan bin: Protein biosynthesis > ribosome biogenesis > small ribosomal subunit (SSU) > SSU proteome > component RPS26
Species: Prasinoderma coloniale
Database: MapMan bin assignment (PLAZA 5.0)
Identifier: 17.1.3.1.27
Parent bin: Protein biosynthesis > ribosome biogenesis > small ribosomal subunit (SSU) > SSU proteome

Genes assigned to this bin (1):
- PRCOL_00006079
